UDP-alpha-D-xylose biosynthesis in Leptospira borgpetersenii serovar Hardjo-bovis str. JB197

Class: Nucleotide-sugar biosynthesis. Proteins placed by automatic annotation (unreviewed entries).

Other members. Genes: LBJ_0039 (Q04WC7)
